Organism: Brassica napus
Source: MapMan bin assignment (PLAZA 5.0)

Genes assigned to this bin (4):
A09p48380, A10p15060, C09p49530, A07p22500

MapMan bin: Enzyme classification > EC_5 isomerases > EC_5.3 intramolecular oxidoreductase
Identifier: 50.5.3
Parent bin: Enzyme classification > EC_5 isomerases
